# Chromatin organisation > DNA methylation > RNA-directed DNA methylation (RdDM) pathway > downstream SUVH-DNAJ methylation reader complex > methylated DNA binding component SUVH1/3

Organism: Brassica rapa
Source: MapMan bin assignment (PLAZA 5.0)

Genes assigned to this bin (5):
BraA02t04827Z, BraA03t09566Z, BraA07t30635Z, BraA07t31459Z, BraA10t45163Z

Identifier: 12.5.1.16.1
Parent bin: Chromatin organisation > DNA methylation > RNA-directed DNA methylation (RdDM) pathway > downstream SUVH-DNAJ methylation reader complex
